A KEGG organism pathway
Organism: Bombella sp. ESL0368 (Prokaryotes > Bacteria > Alphaproteobacteria > Bombella)
Derived from the reference map by orthology, which does not show that the pathway is active here.

Reactions:
* (3S)-3-Hydroxyadipyl-CoA => 3-Oxoadipyl-CoA. (3S)-3-Hydroxyadipyl-CoA + NAD+ <=> 3-Oxoadipyl-CoA + NADH + H+ (R06941, EC 1.1.1.157). Catalysed by 3-hydroxybutyryl-CoA dehydrogenase: GN304_01135.
* Phenylpyruvate <=> L-Phenylalanine. L-Phenylalanine + 2-Oxoglutarate <=> Phenylpyruvate + L-Glutamate (R00694, EC 2.6.1.1, 2.6.1.57, 2.6.1.9). Catalysed by aspartate aminotransferase: GN304_05885, GN304_05890; histidinol-phosphate aminotransferase: GN304_02605; aromatic-amino-acid transaminase: GN304_01260.
* L-Phenylalanine => 2-Phenylacetamide. L-Phenylalanine + Oxygen <=> 2-Phenylacetamide + CO2 (R00698, EC 1.11.1.21). Catalysed by catalase-peroxidase: katG (GN304_01095).

This pathway is Phenylalanine metabolism - Bombella sp. ESL0368.
KEGG pathway bob00360
Class: Metabolism > Amino acid metabolism
